Organism: Mus musculus (translated from human by orthology)

Regulation collected from pathway and interaction resources:
1. Signalling regulators without a cited paper, each activates [this gene product]: Tlr1 [Wang]
2. Creb1 (Cyclic AMP-responsive element-binding protein 1) induces transcription of [this gene product] [ExTRI, NTNU.Curated; PMID 21784102]
3. Foxp3 (Forkhead box protein P3) regulates transcription of [this gene product] [HTRIdb; PMID 20554955]
4. Smad3 (SMAD family member 3) induces transcription of [this gene product] [ExTRI, NTNU.Curated; PMID 21784102]
5. Binding partners, no direction known: Tnfsf13b [HPRD, InnateDB; PMID 12370363]

Target: Tnfsf13
Identifier: Q5F2A4